A KEGG organism pathway
Organism: Paracoccus ferrooxidans (Prokaryotes > Bacteria > Alphaproteobacteria > Paracoccus)
Projected from a reference pathway through KEGG orthologs, so not all of it need apply to this organism.

## Genes
* pnp (E3U26_08660): polyribonucleotide nucleotidyltransferase [K00962; EC 2.7.7.8]
* ruvC (E3U26_05535): crossover junction endodeoxyribonuclease RuvC [K01159; EC 3.1.21.10]
* E3U26_17400: replicative DNA helicase [K02314; EC 5.6.2.3]
* E3U26_21820: DNA primase [K02316; EC 2.7.7.101]
* polA (E3U26_20195): DNA polymerase I [K02335; EC 2.7.7.7]
* dnaE (E3U26_02025): DNA polymerase III subunit alpha [K02337; EC 2.7.7.7]
* E3U26_16995: DNA polymerase III subunit beta [K02338; EC 2.7.7.7]
* E3U26_12045: DNA polymerase III subunit chi [K02339; EC 2.7.7.7]
* E3U26_08615: DNA polymerase III subunit delta [K02340; EC 2.7.7.7]
* E3U26_11480: DNA polymerase III subunit delta' [K02341; EC 2.7.7.7]
* E3U26_00285: 3'-5' exonuclease [K02342; EC 2.7.7.7]
* dnaQ (E3U26_08380): DNA polymerase III subunit epsilon [K02342; EC 2.7.7.7]
* E3U26_16870: DNA polymerase III subunit epsilon [K02342; EC 2.7.7.7]
* E3U26_03930: DNA polymerase III subunit gamma/tau [K02343; EC 2.7.7.7]
* ssb (E3U26_00965): single-stranded DNA-binding protein [K03111]
* E3U26_12955: single-stranded DNA-binding protein [K03111]
* ruvA (E3U26_05540): Holliday junction branch migration protein RuvA [K03550]
* ruvB (E3U26_05550): Holliday junction branch migration DNA helicase RuvB [K03551; EC 5.6.2.4]
* recA (E3U26_10610): recombinase RecA [K03553]
* recO (E3U26_17980): DNA repair protein RecO [K03584]
* recF (E3U26_17000): DNA replication/repair protein RecF [K03629]
* recN (E3U26_23870): DNA repair protein RecN [K03631]
* recQ (E3U26_08925): DNA helicase RecQ [K03654; EC 5.6.2.4]
* recG (E3U26_21870): ATP-dependent DNA helicase RecG [K03655; EC 5.6.2.4]
* E3U26_19715: DNA helicase II [K03657; EC 5.6.2.4]
* E3U26_09895: primosomal protein N' [K04066; EC 5.6.2.4]
* recR (E3U26_03940): recombination protein RecR [K06187]
* recJ (E3U26_20055): single-stranded-DNA-specific exonuclease RecJ [K07462; EC 3.1.-.-]
* addA (E3U26_08480): double-strand break repair helicase AddA [K16898; EC 5.6.2.4, 3.1.-.-]

The pathway described above: Homologous recombination - Paracoccus ferrooxidans
KEGG pathway pfeo03440
Class: Genetic Information Processing > Replication and repair
